Pinene, camphor and geraniol degradation - Cellulophaga algicola
KEGG pathway cao00907
Organism: Cellulophaga algicola (Prokaryotes > Bacteria > Bacteroidota > Cellulophaga)
Projected from a reference pathway through KEGG orthologs, so not all of it need apply to this organism.
Class: Metabolism > Metabolism of terpenoids and polyketides

Reactions:
  3-Hydroxy-3-(4-methylpent-3-en-1-yl)glutaryl-CoA => 7-Methyl-3-oxo-6-octenoyl-CoA. 3-Hydroxy-3-(4-methylpent-3-en-1-yl)glutaryl-CoA <=> 7-Methyl-3-oxo-6-octenoyl-CoA + Acetate (R08090, EC 4.1.3.4). Catalysed by hydroxymethylglutaryl-CoA lyase: Celal_0342.
  7-Methyl-3-oxo-6-octenoyl-CoA => 5-Methylhex-4-enoyl-CoA. 7-Methyl-3-oxo-6-octenoyl-CoA + CoA <=> 5-Methylhex-4-enoyl-CoA + Acetyl-CoA (R08091, EC 2.3.1.16). Catalysed by acetyl-CoA acyltransferase: Celal_0105.
  5-Methyl-3-oxo-4-hexenoyl-CoA => 3-Methylcrotonyl-CoA. 5-Methyl-3-oxo-4-hexenoyl-CoA + CoA <=> 3-Methylcrotonyl-CoA + Acetyl-CoA (R08095, EC 2.3.1.16). Catalysed by acetyl-CoA acyltransferase: Celal_0105.
